Organism: Phytopseudomonas punonensis. Proteins placed by automatic annotation (unreviewed entries).

Sub-pathway: 2-hydroxy-3-oxobutyl phosphate from D-ribulose 5-phosphate
Step 1 of 1: 3,4-dihydroxy-2-butanone-4-phosphate synthase (EC 4.1.99.12). Genes: ribB (SAMN05216288_2038, A0A1M7B0C1), ribB (SAMN05216288_0053, A0A1M7MRH9)
  D-ribulose 5-phosphate = (2S)-2-hydroxy-3-oxobutyl phosphate + formate + H(+) [RHEA:18457]

Sub-pathway: 5-amino-6-(D-ribitylamino)uracil from GTP
Step 1 of 4: GTP cyclohydrolase II (EC 3.5.4.25). Genes: ribA (SAMN05216288_1232, A0A1M6YED3)
  GTP + 4 H2O = 2,5-diamino-6-hydroxy-4-(5-phosphoribosylamino)-pyrimidine + formate + 2 phosphate + 3 H(+) [RHEA:23704]
Step 2 of 4: diaminohydroxyphosphoribosylaminopyrimidine deaminase (EC 3.5.4.26); 5-amino-6-(5-phosphoribosylamino)uracil reductase (EC 1.1.1.193). Genes: SAMN05216288_0049 (A0A1M7MR29)
  2,5-diamino-6-hydroxy-4-(5-phosphoribosylamino)-pyrimidine + H2O + H(+) = 5-amino-6-(5-phospho-D-ribosylamino)uracil + NH4(+) [RHEA:21868]
  5-amino-6-(5-phospho-D-ribitylamino)uracil + NADP(+) = 5-amino-6-(5-phospho-D-ribosylamino)uracil + NADPH + H(+) [RHEA:17845]

Sub-pathway: riboflavin from 2-hydroxy-3-oxobutyl phosphate and 5-amino-6-(D-ribitylamino)uracil
Step 1 of 2: 6,7-dimethyl-8-ribityllumazine synthase (EC 2.5.1.78). Genes: ribH (SAMN05216288_0051, A0A1M7MQZ9), ribH (SAMN05216288_0054, A0A1M7MRA3)
  (2S)-2-hydroxy-3-oxobutyl phosphate + 5-amino-6-(D-ribitylamino)uracil = 6,7-dimethyl-8-(1-D-ribityl)lumazine + phosphate + 2 H2O + H(+) [RHEA:26152]

Pathway: riboflavin biosynthesis (cofactor biosynthesis) in Phytopseudomonas punonensis.
